Organism: Sorghum bicolor
Source: MapMan bin assignment (PLAZA 5.0)

Genes assigned to this bin (1):
- LOC8062461 (TPR repeat-containing protein ZIP4)

MapMan bin: Cell cycle organisation > mitosis and meiosis > meiotic recombination > meiotic crossover > class I interference-sensitive crossover pathway > accessory protein (SPO22/ZIP4)
Identifier: 13.3.5.5.1.5
Parent bin: Cell cycle organisation > mitosis and meiosis > meiotic recombination > meiotic crossover > class I interference-sensitive crossover pathway
